OMA1: predicted functional interactions
Reactome functional interaction network. Organism: Homo sapiens.

OMA1 has a predicted functional interaction (classifier score) with AFG3L2 (0.93), APOO (0.89), APOOL (0.89), ATAD3A (0.90), ATAD3B (0.89), CHCHD3 (0.89), CHCHD6 (0.89), IMMP1L (0.89), IMMP2L (0.89), LETM1 (0.90), MTX1 (0.89), MTX2 (0.91), PARL (0.93).